Nitrospira sp. isolate NOB03 (Dengtongchu/Genome-metabolic-model): Cholesterol degradation
Organism: Nitrospira sp.
29 reactions and 1 gene.
The model file names no subsystems; reactions are grouped by the subsystem or pathway that their identifiers have in BiGG, VMH, KEGG or MetaCyc, so a group may be only a fragment of its pathway.

reaction | equation | compartment | EC | gene rule | PMID
MNXR19104 | Chsterol c + Nicotinamide adenine dinucleotide => Cholest-4-en-3-one + H+ + Nicotinamide adenine dinucleotide - reduced | cytosol | - | MEX5219570_1 | -
MNXR19061 | Cholest-4-en-3-one + Nicotinamide adenine dinucleotide - reduced + O2 => H+ + H2O + 26-Hydroxycholest-4-en-3-one + Nicotinamide adenine dinucleotide | cytosol | - | - | -
CYP2 | 26-Hydroxycholest-4-en-3-one + Nicotinamide adenine dinucleotide => H+ + Nicotinamide adenine dinucleotide - reduced + 26-Oxocholest-4-en-3-one | cytosol | - | - | -
CYP3 | H+ + Nicotinamide adenine dinucleotide - reduced + O2 + 26-Oxocholest-4-en-3-one => 26-Carboxycholest-4-en-3-one + H2O + Nicotinamide adenine dinucleotide | cytosol | - | - | -
MNXR86378 | ATP + 26-Carboxycholest-4-en-3-one + Coenzyme A + 3 H+ => ADP + CoA-cholest-4-en-3-one C8 side chain + Phosphate | cytosol | - | - | -
MNXR87732 | CoA-cholest-4-en-3-one C8 side chain + Flavin adenine dinucleotide oxidized => CoA-24-ene-cholest-4-en-3-one C8 side chain + Flavin adenine dinucleotide reduced | cytosol | - | - | -
ECHA191 | CoA-24-ene-cholest-4-en-3-one C8 side chain + H2O <=> CoA-24-hydroxy-cholest-4-en-3-one C8 side chain | cytosol | - | - | -
FADB2 | CoA-24-hydroxy-cholest-4-en-3-one C8 side chain + Nicotinamide adenine dinucleotide => H+ + Nicotinamide adenine dinucleotide - reduced + CoA-24-one-cholest-4-en-3-one C8 side chain | cytosol | - | - | -
MNXR76950 | Coenzyme A + CoA-24-one-cholest-4-en-3-one C8 side chain => CoA-cholest-4-en-3-one C5 side chain + Propanoyl-CoA | cytosol | - | - | -
MNXR87732 | CoA-cholest-4-en-3-one C5 side chain + Flavin adenine dinucleotide oxidized => CoA-22-ene-cholest-4-en-3-one C5 side chain + Flavin adenine dinucleotide reduced | cytosol | - | - | -
ECHA192 | CoA-22-ene-cholest-4-en-3-one C5 side chain + H2O <=> CoA-22-hydroxy-cholest-4-en-3-one C5 side chain | cytosol | - | - | -
FADB3 | CoA-22-hydroxy-cholest-4-en-3-one C5 side chain + Nicotinamide adenine dinucleotide => H+ + Nicotinamide adenine dinucleotide - reduced + CoA-22-one-cholest-4-en-3-one C5 side chain | cytosol | - | - | -
MNXR22325 | Coenzyme A + CoA-22-one-cholest-4-en-3-one C5 side chain => Acetyl-CoA + CoA-cholest-4-en-3-one C3 side chain | cytosol | - | - | -
MNXR87738 | CoA-cholest-4-en-3-one C3 side chain + Flavin adenine dinucleotide oxidized + H+ => CoA-20-ene-cholest-4-en-3-one C5 side chain + Flavin adenine dinucleotide reduced | cytosol | - | - | -
ECHA193 | CoA-20-ene-cholest-4-en-3-one C5 side chain + H2O <=> CoA-20-hydroxy-cholest-4-en-3-one C5 side chain | cytosol | - | - | -
MNXR76960 | CoA-20-hydroxy-cholest-4-en-3-one C5 side chain => Androst-4-ene-3,17-dione + 4 H+ + Propanoyl-CoA | cytosol | - | - | -
MNXR85993 | Androst-4-ene-3,17-dione + Nicotinamide adenine dinucleotide => Androsta-1,4-diene-3,17-dione + H+ + Nicotinamide adenine dinucleotide - reduced | cytosol | - | - | -
R09860 | Androsta-1,4-diene-3,17-dione + H+ + Nicotinamide adenine dinucleotide - reduced + O2 => 9alpha-Hydroxyandrosta-1,4-diene-3,17-dione + H2O + Nicotinamide adenine dinucleotide | cytosol | - | - | -
MNXR19078 | 9alpha-Hydroxyandrosta-1,4-diene-3,17-dione => Secophenol | cytosol | - | - | -
MNXR75761 | Secophenol + Reduced FMN + O2 => 3,4-Dihydroxy-9,10-secoandrosta-1,3,5(10)-triene-9,17-dione + FMN C17H19N4O9P + H2O | cytosol | - | - | -
R04597 | 3,4-Dihydroxy-9,10-secoandrosta-1,3,5(10)-triene-9,17-dione + O2 => 9,10-disecoandrosta-1(10),2-dien-4-oate | cytosol | - | - | -
MNXR76953 | 9,10-disecoandrosta-1(10),2-dien-4-oate + H2O => (2Z,4Z)-2-Hydroxyhexa-2,4-dienoic acid + 3-[(3aS,4S,7aS)-7a-Methyl-1,5-dioxo-octahydro-1H-inden-4-yl]propanoic acid | cytosol | - | - | -
R09960 | H2O + (2Z,4Z)-2-Hydroxyhexa-2,4-dienoic acid => 4-Hydroxy-2-oxohexanoic acid + H+ | cytosol | - | - | -
HIPA | H+ + 3-[(3aS,4S,7aS)-7a-Methyl-1,5-dioxo-octahydro-1H-inden-4-yl]propanoic acid + Nicotinamide adenine dinucleotide - reduced => 3-[(3aS,4S,7aS)-7a-Methyl-1-hydroxy-5-oxo-octahydro-1H-inden-4-yl]propanoic acid + Nicotinamide adenine dinucleotide | cytosol | - | - | -
IPDAB | 3-[(3aS,4S,7aS)-7a-Methyl-1-hydroxy-5-oxo-octahydro-1H-inden-4-yl]propanoic acid + ATP + Coenzyme A + 3 H+ => 5-hydroxy-3-[(3aS,4S,5R,7aS)-7a-methyl-1,5-dioxo-octahydro-1H-inden-4-yl]propanoyl-CoA + AMP + Diphosphate | cytosol | - | - | -
MNXR87739 | 5-hydroxy-3-[(3aS,4S,5R,7aS)-7a-methyl-1,5-dioxo-octahydro-1H-inden-4-yl]propanoyl-CoA + Flavin adenine dinucleotide oxidized => Flavin adenine dinucleotide reduced + (2E)-3-[(3aS,4S,5R,7aS)-5-hydroxy-7a-methyl-1-oxo-octahydro-1H-inden-4-yl]prop-2-enoyl-CoA | cytosol | - | - | -
MNXR84970 | H2O + (2E)-3-[(3aS,4S,5R,7aS)-5-hydroxy-7a-methyl-1-oxo-octahydro-1H-inden-4-yl]prop-2-enoyl-CoA => 3-[(3aS,4S,5R,7aS)-5-hydroxy-7a-methyl-1-oxo-octahydro-1H-inden-4-yl]-3-hydroxypropanoyl-CoA | cytosol | - | - | -
MNXR22345 | 3-[(3aS,4S,5R,7aS)-5-hydroxy-7a-methyl-1-oxo-octahydro-1H-inden-4-yl]-3-hydroxypropanoyl-CoA + Nicotinamide adenine dinucleotide => H+ + 3-[(3aS,4S,5R,7aS)-5-hydroxy-7a-methyl-1-oxo-octahydro-1H-inden-4-yl]-3-oxopropanoyl-CoA + Nicotinamide adenine dinucleotide - reduced | cytosol | - | - | -
HIAA | H2O + 3-[(3aS,4S,5R,7aS)-5-hydroxy-7a-methyl-1-oxo-octahydro-1H-inden-4-yl]-3-oxopropanoyl-CoA => Acetyl-CoA + 3-[(3aS,4S,5R,7aS)-5-hydroxy-7a-methyl-1-oxo-octahydro-1H-indene-4-carboxylate | cytosol | - | - | -